Organism: Picea abies

Inferred computationally, by protein orthology, from the curated rice pathway; names of forms and residue numbers follow that pathway's proteins.

Steps:

(1) homogalacturonan + UDP-xyl => xylogalacturonan + UDP
homogalacturonan + UDP-Xyl → xylogalacturonan + UDP
Compartment: Golgi lumen
Enzyme or catalyst: Homologues of XGD like (LOC_Os07g09050), UDP-xylosyltransferase activity
Where:
  UDP-Xyl = UDP-alpha-D-xylose(2-)
  Homologues of XGD like (LOC_Os07g09050) = any of MA_61350g0010, MA_10437120g0010, MA_61030g0020, MA_10432435g0010, MA_211090g0010, MA_217947g0010

Participating genes (6): MA_10432435g0010, MA_10437120g0010, MA_211090g0010, MA_217947g0010, MA_61030g0020, MA_61350g0010

These steps make up the pathway: Xylogalacturonan biosynthesis
Plant Reactome R-PAB-5655010; GO: xylogalacturonan metabolic process (GO:0010398)

Part of: Carbohydrate metabolism